Organism: Paraphaeosphaeria sporulosa. Proteins placed by automatic annotation (unreviewed entries).

Member: 4-hydroxybenzoate polyprenyltransferase (EC 2.5.1.39). Genes: CC84DRAFT_1071146 (A0A177CJM0)
  an all-trans-polyprenyl diphosphate + 4-hydroxybenzoate = a 4-hydroxy-3-(all-trans-polyprenyl)benzoate + diphosphate [RHEA:44504]

Pathway: terpenoid biosynthesis (secondary metabolite biosynthesis) in Paraphaeosphaeria sporulosa.
